One subsystem of AGORA2 Lachnospiraceae nov ERR1022341, a genome-scale metabolic model of Lachnospiraceae nov ERR1022341, version 2.01: 6 reactions and 8 genes.
Reactions are grouped by the subsystem they have in other AGORA2 strains.

1. Alanine Racemase, EC 5.1.1.1
   L-alanine <-> D-alanine  (cytoplasm)
   Genes: ERR1022341.contigs.RAST.CDS.2967

2. D-alanine--D-alanine ligase (EC 6.3.2.4)
   2 D-alanine + ATP -> ADP + D-Alanyl-D-alanine + H+ + phosphate  (cytoplasm)

3. Argininosuccinate Synthase, EC 6.3.4.5
   L-aspartate + ATP + L-citrulline -> AMP + N(omega)-(L-Arginino)succinate + H+ + Diphosphate  (cytoplasm)
   Genes: ERR1022341.contigs.RAST.CDS.3490

4. Argininosuccinate Lyase, EC 4.3.2.1
   N(omega)-(L-Arginino)succinate <-> L-arginine + Fumarate  (cytoplasm)
   Genes: ERR1022341.contigs.RAST.CDS.773

5. asparagine synthetase, EC 6.3.1.1
   L-aspartate + ATP + Ammonium -> AMP + L-asparagine + H+ + Diphosphate  (cytoplasm)
   Genes: ERR1022341.contigs.RAST.CDS.1740

6. Aspartate Transaminase, EC 2.6.1.1
   2-Oxoglutarate + L-aspartate <-> L-glutamate + Oxaloacetate  (cytoplasm)
   Genes: ERR1022341.contigs.RAST.CDS.2254 or ERR1022341.contigs.RAST.CDS.3050 or ERR1022341.contigs.RAST.CDS.2292 or ERR1022341.contigs.RAST.CDS.140

Genes: ERR1022341.contigs.RAST.CDS.2967, ERR1022341.contigs.RAST.CDS.773, ERR1022341.contigs.RAST.CDS.3490, ERR1022341.contigs.RAST.CDS.1740, ERR1022341.contigs.RAST.CDS.2254, ERR1022341.contigs.RAST.CDS.3050, ERR1022341.contigs.RAST.CDS.2292, ERR1022341.contigs.RAST.CDS.140

Subsystem: Alanine and aspartate metabolism